Pathway: Bacterial invasion of epithelial cells - Drosophila ananassae
KEGG pathway dan05100
Organism: Drosophila ananassae (Eukaryotes > Animals > Insects > Diptera)
Genes are placed on KEGG's reference pathway by orthology. The organism may not use every step.
Class: Human Diseases > Infectious disease: bacterial

Interactions and regulation (reference wiring, genes placed by orthology)
  Key: -> activation, -| inhibition, => induced expression, =| repressed expression, --- binding, -+- dissociation, ..> indirect effect, -/- lost interaction, ... state change.
  arm is linked to alpha-Cat (relation type not given)
  Src64B -> Cortactin; Fak
  Cortactin -> shi
  mys -> Ilk
  Ilk phosphorylates Pax
  Pax -> 6493807 [ACTB_G1] group (6493807 [ACTB_G1], 6495063 [ACTB_G1], 6496662 [ACTB_G1], 6500386 [ACTB_G1], 6501076 [ACTB_G1], 6504746 [ACTB_G1])
  Pi3K92E -> Cdc42
  Cdc42 -> WASp
  WASp -> Arp2 group (Arp2, Arp3, Arpc5, Arpc4, Arpc3A, Arpc3B, Arpc1, Arpc2)
  Arp2 group -> 6493807 [ACTB_G1] group
  Crk -> mbc
  mbc -> Rac1 group (Rac1, RhoL, Mtl, Rac2)
  Ced-12 -> mbc
  Rho1 -> 6493807 [ACTB_G1] group
  Vinc -> 6493807 [ACTB_G1] group

Genes
  arm (6502231): armadillo segment polarity protein isoform X1 [K02105]
  alpha-Cat (6503273): catenin alpha [K05691]
  Pi3K92E (6501103): phosphatidylinositol 4,5-bisphosphate 3-kinase catalytic subunit delta isoform [K00922; EC 2.7.1.153]
  Crk (6506057): adapter molecule Crk isoform X1 [K04438]
  mbc (6499060): dedicator of cytokinesis protein 1 isoform X5 [K13708]
  Cdc42 (6503130): cdc42 homolog isoform X3 [K04393]
  Rac1 (6492943): ras-related protein Rac1 [K04392]
  RhoL (6498856): ras-like GTP-binding protein RhoL [K04392]
  Mtl (6499091): ras-related C3 botulinum toxin substrate 1 [K04392]
  Rac2 (6506427): ras-related protein Rac2 [K04392]
  WASp (6499221): neural Wiskott-Aldrich syndrome protein isoform X1 [K23612]
  Arp2 (6503489): actin-related protein 2 isoform X1 [K17260]
  Arp3 (6493354): actin-related protein 3 [K18584]
  Arpc1 (6498424): actin-related protein 2/3 complex subunit 1A-B [K05757]
  Arpc2 (6497931): actin-related protein 2/3 complex subunit 2 [K05758]
  Arpc3A (6501319): actin-related protein 2/3 complex subunit 3 [K05756]
  Arpc3B (6504498): actin-related protein 2/3 complex subunit 3 [K05756]
  Arpc4 (6497330): actin-related protein 2/3 complex subunit 4 [K05755]
  Arpc5 (6503293): actin-related protein 2/3 complex subunit 5 [K05754]
  6493807: actin, larval muscle [K05692]
  6495063: actin-57B [K05692]
  6496662: actin-42A [K05692]
  6500386: actin-87E [K05692]
  6501076: actin, indirect flight muscle [K05692]
  6504746: actin-5C [K05692]
  Septin1 (6503611): septin-1 [K16942]
  6494090: septin-2 [K16939]
  Septin2 (6501106): septin-2 [K16939]
  Cbl (6507032): E3 ubiquitin-protein ligase CBL-B-B [K04707; EC 2.3.2.27]
  Shc (6507278): SHC-transforming protein 2 [K06279]
  shi (6503215): dynamin isoform X1 [K01528; EC 3.6.5.5]
  Chc (6494055): clathrin heavy chain [K04646]
  Cortactin (6501295): hematopoietic lineage cell-specific protein [K06106]
  Src64B (6507355): tyrosine-protein kinase Src64B [K05704; EC 2.7.10.2]
  Fak (6495456): focal adhesion kinase 1 isoform X2 [K05725; EC 2.7.10.2]
  Pax (6498009): leupaxin isoform X1 [K05760]
  mys (6503981): integrin beta-PS isoform X1 [K05719]
  Ilk (6506935): integrin-linked protein kinase homolog pat-4 [K06272; EC 2.7.11.1]
  Ced-12 (6504240): engulfment and cell motility protein 1 [K12366]
  Rho1 (6494154): ras-like GTP-binding protein Rho1 isoform X2 [K04513]
  Vinc (6504642): vinculin [K05700]
